Fatty acid degradation - Celerinatantimonas diazotrophica
KEGG pathway cdiz00071
Organism: Celerinatantimonas diazotrophica (Prokaryotes > Bacteria > other Gammaproteobacteria > Celerinatantimonas)
Derived from the reference map by orthology, which does not show that the pathway is active here.
Class: Metabolism > Lipid metabolism

Reactions:
Acyl-carrier protein + Long-chain fatty acid <=> Long-chain acyl-[acyl-carrier protein]. ATP + Long-chain fatty acid + Acyl-carrier protein <=> AMP + Diphosphate + Long-chain acyl-[acyl-carrier protein] (R01406, EC 6.2.1.20). Catalysed by acyl-[acyl-carrier-protein]-phospholipid O-acyltransferase / long-chain-fatty-acid--[acyl-carrier-protein] ligase: aas (CEDIAZO_00547).
Primary alcohol <=> Aldehyde. Primary alcohol + NAD+ <=> Aldehyde + NADH + H+ (R00623, EC 1.1.1.1). Catalysed by S-(hydroxymethyl)glutathione dehydrogenase / alcohol dehydrogenase: frmA (CEDIAZO_00739); acetaldehyde dehydrogenase / alcohol dehydrogenase: adhE (CEDIAZO_02335); alcohol dehydrogenase: adhB (CEDIAZO_00532).
